Organism: Magnetovibrio blakemorei. Proteins placed by automatic annotation (unreviewed entries).

Sub-pathway: L-tryptophan from chorismate
Step 1 of 5: anthranilate synthase (EC 4.1.3.27). Genes: trpE (BEN30_06835, A0A1E5Q906)
  chorismate + L-glutamine = anthranilate + pyruvate + L-glutamate + H(+) [RHEA:21732]
Step 2 of 5: anthranilate phosphoribosyltransferase (EC 2.4.2.18). Genes: trpD (BEN30_06890, A0A1E5Q919)
  N-(5-phospho-beta-D-ribosyl)anthranilate + diphosphate = 5-phospho-alpha-D-ribose 1-diphosphate + anthranilate [RHEA:11768]
Step 3 of 5: phosphoribosylanthranilate isomerase (EC 5.3.1.24). Genes: trpF (BEN30_04465, A0A1E5QBC8)
  N-(5-phospho-beta-D-ribosyl)anthranilate = 1-(2-carboxyphenylamino)-1-deoxy-D-ribulose 5-phosphate [RHEA:21540]
Step 4 of 5: indole-3-glycerol-phosphate synthase (EC 4.1.1.48). Genes: trpC (BEN30_06895, A0A1E5Q9A8)
  1-(2-carboxyphenylamino)-1-deoxy-D-ribulose 5-phosphate + H(+) = (1S,2R)-1-C-(indol-3-yl)glycerol 3-phosphate + CO2 + H2O [RHEA:23476]
Step 5 of 5: tryptophan synthase (EC 4.2.1.20). Genes: trpB (BEN30_04460, A0A1E5QBL2), trpB (BEN30_02595, A0A1E5QBV0), trpA (BEN30_04455, A0A1E5QCC6)
  (1S,2R)-1-C-(indol-3-yl)glycerol 3-phosphate + L-serine = D-glyceraldehyde 3-phosphate + L-tryptophan + H2O [RHEA:10532]

Pathway: L-tryptophan biosynthesis (amino-acid biosynthesis) in Magnetovibrio blakemorei.
